Protein biosynthesis > organelle machinery > plastidial ribosome > large ribosomal subunit proteome > component psRPL12
Avicennia marina, MapMan bin assignment (PLAZA 5.0)

Identifier: 17.7.2.1.10
Parent bin: Protein biosynthesis > organelle machinery > plastidial ribosome > large ribosomal subunit proteome

Genes assigned to this bin (2):
- MSTRG.15517
- MSTRG.3162
